Protein homeostasis > proteolysis > metallopeptidase activities > aminopeptidase activities > M24-class methionyl aminopeptidase (MAP2)
Zea mays, MapMan bin assignment (PLAZA 5.0)

Identifier: 19.4.5.6.2
Parent bin: Protein homeostasis > proteolysis > metallopeptidase activities > aminopeptidase activities

Genes assigned to this bin (1):
- LOC100191629 (methionine aminopeptidase)
